One subsystem of EMBL GEMs Rhizobium alamii YR540, a genome-scale metabolic model of Rhizobium alamii YR540: 88 reactions and 168 genes.
The model file names no subsystems; reactions are grouped by the subsystem or pathway that their identifiers have in BiGG, VMH, KEGG or MetaCyc, so a group may be only a fragment of its pathway.

- H+ [extracellular space] + 2-Phosphoglycolate [extracellular space] <-> 2-Phosphoglycolate [cytosol] + H+ [cytosol]. 2 Phosphoglycolate transport inout via proton symport, no gene assigned.
- 3'-AMP [extracellular space] + H+ [extracellular space] <-> H+ [cytosol] + 3'-AMP [cytosol]. 3  AMP transport inout via proton symport, no gene assigned.
- 3'-cmp [extracellular space] + H+ [extracellular space] <-> H+ [cytosol] + 3'-cmp [cytosol]. 3  CMP transport in via proton symport, no gene assigned.
- 3'-GMP [extracellular space] + H+ [extracellular space] <-> H+ [cytosol] + 3'-GMP [cytosol]. Guanosine 3  phsophate transport inout via proton symport, no gene assigned.
- 3'-UMP [extracellular space] + H+ [extracellular space] <-> H+ [cytosol] + 3'-UMP [cytosol]. 3  UMP transport in via proton symport, no gene assigned.
- L Arabinitol [extracellular space] <-> L Arabinitol [cytosol]. L arabinitol transport via passive diffusion, no gene assigned.
- ATP [cytosol] + H2O [cytosol] + L-Alanine [extracellular space] -> ADP [cytosol] + L-Alanine [cytosol] + H+ [cytosol] + Phosphate [cytosol]. L-alanine transport via ABC system, encoded by WP_007816029.1 and WP_037095436.1 and WP_037100151.1 and WP_037104538.1 and WP_037107058.1.
- ATP [cytosol] + H2O [cytosol] + L-Arabinose [extracellular space] -> ADP [cytosol] + L-Arabinose [cytosol] + H+ [cytosol] + Phosphate [cytosol]. L-arabinose transport via ABC system (EC 3.6.3.17), encoded by WP_007823358.1 or (WP_007823356.1 and WP_007823358.1 and WP_007826719.1) or (WP_037108506.1 and WP_037108508.1 and WP_037108511.1).
- L-Asparagine [extracellular space] + H+ [extracellular space] <-> L-Asparagine [cytosol] + H+ [cytosol]. L asparagine reversible transport via proton symport, no gene assigned.
- ATP [cytosol] + H2O [cytosol] + Butanesulfonate [extracellular space] -> ADP [cytosol] + H+ [cytosol] + Phosphate [cytosol] + Butanesulfonate [cytosol]. Butanesulfonate transport via ABC system, encoded by WP_037097312.1 and WP_037106454.1 and WP_037107641.1.
- Calcium [cytosol] + H+ [extracellular space] <-> H+ [cytosol] + Calcium [extracellular space]. Calcium transport inout via proton antiporter, encoded by WP_037103234.1 or WP_037108732.1.
- ATP [cytosol] + Cadmium [cytosol] + H2O [cytosol] -> ADP [cytosol] + H+ [cytosol] + Phosphate [cytosol] + Cadmium [extracellular space]. Cadmium transport out via ABC system (EC 3.6.3.46), encoded by WP_081928646.1.
- ATP [cytosol] + H2O [cytosol] + Choline [extracellular space] -> ADP [cytosol] + Choline [cytosol] + H+ [cytosol] + Phosphate [cytosol]. Choline transport via ABC system, encoded by WP_037101078.1 and WP_037101080.1 and WP_037101083.1 and WP_037101085.1.
- ATP [cytosol] + H2O [cytosol] + Choline sulfate [extracellular space] -> ADP [cytosol] + H+ [cytosol] + Phosphate [cytosol] + Choline sulfate [cytosol]. Choline sulfate transport in via ABC system, no gene assigned.
- H+ [extracellular space] + Chromate [cytosol] -> H+ [cytosol] + Chromate [extracellular space]. Chromate transport out via proton antiport, encoded by WP_037103133.1.
- H+ [extracellular space] + Dextrin [extracellular space] -> H+ [cytosol] + Dextrin [cytosol]. Dextrin transport in via proton symport, no gene assigned.
- ATP [cytosol] + H2O [cytosol] + Ethanesulfonate [extracellular space] -> ADP [cytosol] + H+ [cytosol] + Phosphate [cytosol] + Ethanesulfonate [cytosol]. Ethanesulfonate transport via ABC system, encoded by WP_037097312.1 and WP_037106454.1 and WP_037107641.1.
- ATP [cytosol] + H2O [cytosol] + Fe2+ [extracellular space] -> ADP [cytosol] + Fe2+ [cytosol] + H+ [cytosol] + Phosphate [cytosol]. Iron (II) transport via ABC system, encoded by WP_037095767.1 or WP_037102079.1.
- ATP [cytosol] + H2O [cytosol] + Fe3+ [extracellular space] -> ADP [cytosol] + Fe3+ [cytosol] + H+ [cytosol] + Phosphate [cytosol]. Iron (III) transport via ABC system (EC 3.6.3.30), encoded by (WP_037104641.1 and WP_037106922.1 and WP_037106929.1) or (WP_037104641.1 and WP_037106922.1 and WP_037107082.1) or (WP_037104641.1 and WP_037106929.1 and WP_051942409.1) or (WP_037104641.1 and WP_037107082.1 and WP_051942409.1) or (WP_037106922.1 and WP_037106925.1 and WP_037106929.1) or (WP_037106922.1 and WP_037106925.1 and WP_037107082.1) or (WP_037106922.1 and WP_037106929.1 and WP_051942385.1) or (WP_037106922.1 and WP_037107082.1 and WP_051942385.1) or (WP_037106925.1 and WP_037106929.1 and WP_037107085.1) or (WP_037106925.1 and WP_037106929.1 and WP_051942409.1) or (WP_037106925.1 and WP_037107082.1 and WP_051942409.1) or (WP_037106929.1 and WP_051942385.1 and WP_051942409.1) or (WP_037107082.1 and WP_051942385.1 and WP_051942409.1).
- Fe3+ [extracellular space] -> Fe3+ [cytosol]. Ferric iron uptake, plasma membrane, encoded by WP_037107485.1.
- ATP [cytosol] + H2O [cytosol] + 2 Citrate [extracellular space] + Fe3+ [extracellular space] -> ADP [cytosol] + 2 Citrate [cytosol] + Fe3+ [cytosol] + H+ [cytosol] + Phosphate [cytosol]. Iron  III  dicitrate transport via ABC system, encoded by WP_037099097.1 and WP_037099099.1 and WP_037106745.1.
- Phosphoenolpyruvate [cytosol] + D-Fructose [extracellular space] -> D-Fructose 1-phosphate [cytosol] + Pyruvate [cytosol]. D-fructose transport via PEP:Pyr PTS, encoded by WP_029868958.1 or (WP_007813748.1 and WP_029868958.1 and WP_037101522.1).
- ATP [cytosol] + H2O [cytosol] + D-Galactose [extracellular space] -> ADP [cytosol] + D-Galactose [cytosol] + H+ [cytosol] + Phosphate [cytosol]. D-galactose transport via ABC system (EC 3.6.3.17), encoded by WP_037102062.1 or (WP_007823322.1 and WP_037097950.1 and WP_037098753.1).
- D-Galactonate [extracellular space] + H+ [extracellular space] <-> D-Galactonate [cytosol] + H+ [cytosol]. D-galactonate transport via proton symport, reversible, no gene assigned.
- H+ [extracellular space] + D Galactarate [extracellular space] -> H+ [cytosol] + D Galactarate [cytosol]. Galactarate transport in via proton symport, no gene assigned.
- ATP [cytosol] + H2O [cytosol] + D-Glucose [extracellular space] -> ADP [cytosol] + D-Glucose [cytosol] + H+ [cytosol] + Phosphate [cytosol]. D-glucose transport via ABC system (EC 3.6.3.17), encoded by (WP_007823322.1 and WP_037097950.1 and WP_037098753.1) or (WP_037097945.1 and WP_037107159.1 and WP_037107162.1).
- ATP [cytosol] + H2O [cytosol] + L-Glutamine [extracellular space] -> ADP [cytosol] + L-Glutamine [cytosol] + H+ [cytosol] + Phosphate [cytosol]. L-glutamine transport via ABC system (EC 3.6.3.21), encoded by (WP_025668924.1 and WP_037102011.1 and WP_037102014.1) or (WP_025668924.1 and WP_037107134.1 and WP_037107462.1) or (WP_007812552.1 and WP_037097821.1 and WP_037097823.1 and WP_037104402.1).
- ATP [cytosol] + H2O [cytosol] + L-Glutamate [extracellular space] -> ADP [cytosol] + L-Glutamate [cytosol] + H+ [cytosol] + Phosphate [cytosol]. L-glutamate transport via ABC system (EC 3.6.3.21), encoded by WP_037097821.1 and WP_037107465.1.
- ATP [cytosol] + H2O [cytosol] + Beta-1,3/1,4-glucan (Barley, n=6, Glc beta1->3,4 Glc) [extracellular space] -> ADP [cytosol] + H+ [cytosol] + Phosphate [cytosol] + Beta-1,3/1,4-glucan (Barley, n=6, Glc beta1->3,4 Glc) [cytosol]. Glucan transport via ATP transporter, encoded by WP_037097524.1 and WP_037097528.1 and WP_037097530.1 and WP_037098261.1 and WP_037098264.1.
- ATP [cytosol] + H2O [cytosol] + Beta-1,3/1,4-glucan (Barley, n=4, Glc beta1->3,4 Glc) [extracellular space] -> ADP [cytosol] + H+ [cytosol] + Phosphate [cytosol] + Beta-1,3/1,4-glucan (Barley, n=4, Glc beta1->3,4 Glc) [cytosol]. Glucan transport via ATP transporter, encoded by WP_037097524.1 and WP_037097528.1 and WP_037097530.1 and WP_037098261.1 and WP_037098264.1.
- ATP [cytosol] + H2O [cytosol] + Glycine [periplasm] -> ADP [cytosol] + Glycine [cytosol] + H+ [cytosol] + Phosphate [cytosol]. Glycine transport via ABC system, encoded by WP_007827415.1 and WP_007827419.1 and WP_007827421.1 and WP_037106274.1.
- ATP [cytosol] + H2O [cytosol] + Glycine betaine [extracellular space] -> ADP [cytosol] + Glycine betaine [cytosol] + H+ [cytosol] + Phosphate [cytosol]. Glycine betaine transport via ABC system, encoded by (WP_007819537.1 and WP_037096952.1 and WP_037107279.1) or (WP_037101078.1 and WP_037101080.1 and WP_037101083.1 and WP_037101085.1).
- ATP [cytosol] + H2O [cytosol] + Glycerol 3-phosphate [extracellular space] -> ADP [cytosol] + Glycerol 3-phosphate [cytosol] + H+ [cytosol] + Phosphate [cytosol]. Sn-Glycerol 3-phosphate transport via ABC system (EC 3.6.3.20), encoded by (WP_037096849.1 and WP_037097402.1 and WP_037097403.1) or (WP_007820909.1 and WP_007823248.1 and WP_037097540.1 and WP_037108428.1) or (WP_007825739.1 and WP_037097484.1 and WP_037097486.1 and WP_037097489.1) or (WP_025669760.1 and WP_037097123.1 and WP_037098552.1 and WP_037098723.1).
- H+ [extracellular space] + Hexadecanoate (n-C16:0) [extracellular space] -> H+ [cytosol] + Hexadecanoate (n-C16:0) [cytosol]. Hexadecanoate transport via proton symport, encoded by WP_037106420.1.
- H+ [periplasm] + Hexadecanoate (n-C16:0) [periplasm] -> H+ [cytosol] + Hexadecanoate (n-C16:0) [cytosol]. Hexadecanoate transport via proton symport, encoded by WP_037106420.1.
- ATP [cytosol] + H2O [cytosol] + Hexanesulfonate [extracellular space] -> ADP [cytosol] + H+ [cytosol] + Phosphate [cytosol] + Hexanesulfonate [cytosol]. Hexanesulfonate transport via ABC system, encoded by WP_037097312.1 and WP_037106454.1 and WP_037107641.1.
- Hg2+ [extracellular space] <-> Hg2+ [cytosol]. Mercury transport, no gene assigned.
- ATP [cytosol] + H2O [cytosol] + L-Histidine [extracellular space] -> ADP [cytosol] + H+ [cytosol] + L-Histidine [cytosol] + Phosphate [cytosol]. L-histidine transport via ABC system (EC 3.6.3.21), encoded by WP_037095404.1 and WP_037095405.1 and WP_037095406.1 and WP_037095407.1.
- H+ [extracellular space] + 4-Hydroxyphenylacetate [extracellular space] <-> H+ [cytosol] + 4-Hydroxyphenylacetate [cytosol]. Ydroxyphenylacetate transport in via proton symporter, encoded by WP_037097303.1.
- ATP [cytosol] + H2O [cytosol] + L-Isoleucine [extracellular space] -> ADP [cytosol] + H+ [cytosol] + L-Isoleucine [cytosol] + Phosphate [cytosol]. L-isoleucine transport via ABC system, encoded by WP_007816029.1 and WP_037095436.1 and WP_037100151.1 and WP_037104538.1 and WP_037107058.1.
- ATP [cytosol] + H2O [cytosol] + Myo-Inositol [extracellular space] -> ADP [cytosol] + H+ [cytosol] + Myo-Inositol [cytosol] + Phosphate [cytosol]. Inositol transport in via ABC transport, encoded by WP_037098495.1 and WP_037098498.1 and WP_037098500.1 and WP_037098502.1.
- H+ [extracellular space] + Myo-Inositol [extracellular space] <-> H+ [cytosol] + Myo-Inositol [cytosol]. Inositol transport in via proton symport, no gene assigned.
- ATP [cytosol] + H2O [cytosol] + Isethionate [extracellular space] -> ADP [cytosol] + H+ [cytosol] + Phosphate [cytosol] + Isethionate [cytosol]. Isethionate transport via ABC system, encoded by WP_037097312.1 and WP_037106454.1 and WP_037107641.1.
- ATP [cytosol] + H2O [cytosol] + Potassium [extracellular space] -> ADP [cytosol] + H+ [cytosol] + Potassium [cytosol] + Phosphate [cytosol]. Potassium ABC transporter (EC 3.6.3.12), encoded by WP_007820886.1 and WP_037097102.1 and WP_037097104.1.
- Potassium [extracellular space] -> Potassium [cytosol]. Potassium transport via uniport (facilitated diffusion), encoded by WP_037109199.1.
- ATP [cytosol] + H2O [cytosol] + Lactose [extracellular space] -> ADP [cytosol] + H+ [cytosol] + Lactose [cytosol] + Phosphate [cytosol]. Lactose transport via ABC system (import), encoded by WP_007814102.1 and WP_037100347.1 and WP_037100351.1.
- ATP [cytosol] + H2O [cytosol] + L-Leucine [extracellular space] -> ADP [cytosol] + H+ [cytosol] + L-Leucine [cytosol] + Phosphate [cytosol]. L-leucine transport via ABC system, encoded by WP_007816029.1 and WP_037095436.1 and WP_037100151.1 and WP_037104538.1 and WP_037107058.1.
- ATP [cytosol] + H2O [cytosol] + Laminaribiose [extracellular space] -> ADP [cytosol] + H+ [cytosol] + Phosphate [cytosol] + Laminaribiose [cytosol]. Laminoribiose transport via ABC-transporter, encoded by WP_007823322.1 and WP_037097950.1 and WP_037098753.1.
- L-Lysine [cytosol] + H+ [extracellular space] -> H+ [cytosol] + L-Lysine [extracellular space]. L lysine transport out via proton antiport reversible, encoded by WP_037107657.1.
- ATP [cytosol] + H2O [cytosol] + Maltose [extracellular space] -> ADP [cytosol] + H+ [cytosol] + Maltose [cytosol] + Phosphate [cytosol]. Maltose transport via ABC system (EC 3.6.3.19), encoded by (WP_007823319.1 and WP_007823322.1 and WP_025669760.1) or (WP_007823322.1 and WP_037097950.1 and WP_037098753.1) or (WP_007823370.1 and WP_037108426.1 and WP_051942018.1) or (WP_037097945.1 and WP_037107159.1 and WP_037107162.1) or (WP_025669760.1 and WP_037097123.1 and WP_037098552.1 and WP_037098723.1).
- ATP [cytosol] + H2O [cytosol] + Maltoheptaose [extracellular space] -> ADP [cytosol] + H+ [cytosol] + Maltoheptaose [cytosol] + Phosphate [cytosol]. MALTHPabc, encoded by WP_037097945.1 and WP_037107159.1 and WP_037107162.1.
- ATP [cytosol] + H2O [cytosol] + Maltotriose [extracellular space] -> ADP [cytosol] + H+ [cytosol] + Maltotriose [cytosol] + Phosphate [cytosol]. Maltotriose transport via ABC system (EC 3.6.3), encoded by WP_007823322.1 and WP_037097950.1 and WP_037098753.1.
- ATP [cytosol] + H2O [cytosol] + Mannotetraose [extracellular space] -> ADP [cytosol] + H+ [cytosol] + Phosphate [cytosol] + Mannotetraose [cytosol]. Mannotetraose transport via ABC transporter, no gene assigned.
- ATP [cytosol] + H2O [cytosol] + Melibiose [extracellular space] -> ADP [cytosol] + H+ [cytosol] + Melibiose [cytosol] + Phosphate [cytosol]. Melibiose transport via ABC system (import), encoded by WP_007823322.1 and WP_037097950.1 and WP_037098753.1.
- ATP [cytosol] + H2O [cytosol] + L-Methionine [extracellular space] -> ADP [cytosol] + H+ [cytosol] + L-Methionine [cytosol] + Phosphate [cytosol]. L-methionine transport via ABC system, encoded by WP_037098443.1 and WP_037098445.1 and WP_037098446.1.
- Magnesium [extracellular space] -> Magnesium [cytosol]. Magnesium transport in/out via permease (no H+), encoded by WP_007815452.1 or WP_037095688.1 or WP_037102515.1.
- H+ [extracellular space] + Mn2+ [extracellular space] -> H+ [cytosol] + Mn2+ [cytosol]. Manganese transport in via proton symport, encoded by WP_037105760.1.
- ATP [cytosol] + H2O [cytosol] + Methanesulfonate [extracellular space] -> ADP [cytosol] + H+ [cytosol] + Methanesulfonate [cytosol] + Phosphate [cytosol]. Methanesulfonate transport via ABC system, encoded by WP_037097312.1 and WP_037106454.1 and WP_037107641.1.
- ATP [cytosol] + H2O [cytosol] + Nickel [extracellular space] -> ADP [cytosol] + H+ [cytosol] + Nickel [cytosol] + Phosphate [cytosol]. Nickel transport via ABC system (EC 3.6.3.24), no gene assigned.
- H+ [extracellular space] + Nitrite [extracellular space] <-> H+ [cytosol] + Nitrite [cytosol]. Nitrite transport in via proton symport, reversible, encoded by WP_037109544.1.
- H+ [extracellular space] + Octadecanoate (n-C18:0) [extracellular space] -> H+ [cytosol] + Octadecanoate (n-C18:0) [cytosol]. Octadecanoate transport via proton symport, encoded by WP_037106420.1.
- ATP [cytosol] + H2O [cytosol] + Phosphate [extracellular space] -> ADP [cytosol] + H+ [cytosol] + 2 Phosphate [cytosol]. Phosphate transport via ABC system (EC 3.6.3.27), encoded by WP_037101137.1 or (WP_025669657.1 and WP_037096204.1 and WP_037096207.1 and WP_037096592.1) or (WP_037101129.1 and WP_037101132.1 and WP_037101135.1 and WP_037101137.1).
- 3 Sodium [extracellular space] + Phosphate [extracellular space] -> 3 Sodium [cytosol] + Phosphate [cytosol]. Phosphate transport in/out via three Na+ symporter, encoded by WP_037100060.1.
- ATP [cytosol] + H2O [cytosol] + L-Proline [extracellular space] -> ADP [cytosol] + H+ [cytosol] + Phosphate [cytosol] + L-Proline [cytosol]. L-proline transport via ABC system, encoded by (WP_037097453.1 and WP_037105158.1) or (WP_007819537.1 and WP_037096952.1 and WP_037107279.1).
- ATP [cytosol] + H2O [cytosol] + Putrescine [extracellular space] -> ADP [cytosol] + H+ [cytosol] + Phosphate [cytosol] + Putrescine [cytosol]. Putrescine transport via ABC system (EC 3.6.3.31), encoded by (WP_007819316.1 and WP_037109031.1 and WP_037109041.1 and WP_037109042.1) or (WP_037103359.1 and WP_037103361.1 and WP_037103363.1 and WP_037103365.1).
- Putrescine [cytosol] + Agmatine [periplasm] <-> Agmatine [cytosol] + Putrescine [periplasm]. Agmatine/putrescine antiporter (periplasm), encoded by WP_037107581.1.
- Quinate [extracellular space] <-> Quinate [periplasm]. QUINtex, encoded by WP_037109178.1.
- ATP [cytosol] + H2O [cytosol] + L-Rhamnose [extracellular space] -> ADP [cytosol] + H+ [cytosol] + Phosphate [cytosol] + L-Rhamnose [cytosol]. L-rhamnose transport (ATP-dependent), encoded by WP_037097271.1 and WP_037098000.1 and WP_037098006.1 and WP_037098875.1 and WP_037104433.1.
- H+ [extracellular space] + Shikimate [extracellular space] <-> H+ [cytosol] + Shikimate [cytosol]. SKMt2, encoded by WP_007824008.1.
- H+ [extracellular space] + Sulfate [extracellular space] -> H+ [cytosol] + Sulfate [cytosol]. Sulfate transport in via proton symport, encoded by WP_037102857.1.
- ATP [cytosol] + H2O [cytosol] + Spermidine [extracellular space] -> ADP [cytosol] + H+ [cytosol] + Phosphate [cytosol] + Spermidine [cytosol]. Spermidine transport via ABC system (EC 3.6.3.31), encoded by WP_037103359.1 and WP_037103361.1 and WP_037103363.1 and WP_037103365.1.
- Sulfur [extracellular space] <-> Sulfur [cytosol]. Sulfur diffusion, spontaneous (no gene).
- ATP [cytosol] + H2O [cytosol] + Sucrose [periplasm] -> ADP [cytosol] + H+ [cytosol] + Phosphate [cytosol] + Sucrose [cytosol]. Sucrose ABC transporter (periplasm), encoded by WP_007825739.1 and WP_037108989.1 and WP_037108992.1 and WP_037108994.1.
- ATP [cytosol] + H2O [cytosol] + Sulfoacetate [extracellular space] -> ADP [cytosol] + H+ [cytosol] + Phosphate [cytosol] + Sulfoacetate [cytosol]. Sulfoacetate transport via ABC system, encoded by WP_037097312.1 and WP_037106454.1 and WP_037107641.1.
- ATP [cytosol] + H2O [cytosol] + Sulfate [extracellular space] -> ADP [cytosol] + H+ [cytosol] + Phosphate [cytosol] + Sulfate [cytosol]. Sulfate transport via ABC system (EC 3.6.3.25), encoded by WP_037108722.1.
- ATP [cytosol] + H2O [cytosol] + Taurine [extracellular space] -> ADP [cytosol] + H+ [cytosol] + Phosphate [cytosol] + Taurine [cytosol]. Taurine transport via ABC system (EC 3.6.3.36), encoded by (WP_037095494.1 and WP_037098450.1 and WP_051942141.1) or (WP_037097312.1 and WP_037106454.1 and WP_037107641.1).
- ATP [cytosol] + H2O [cytosol] + Trehalose [extracellular space] -> ADP [cytosol] + H+ [cytosol] + Phosphate [cytosol] + Trehalose [cytosol]. Trehalose  transport via ABC system, encoded by WP_037097945.1 and WP_037107159.1 and WP_037107162.1.
- ATP [cytosol] + H2O [cytosol] + Thiosulfate [extracellular space] -> ADP [cytosol] + H+ [cytosol] + Phosphate [cytosol] + Thiosulfate [cytosol]. Thiosulfate transport via ABC system (EC 3.6.3.25), encoded by WP_037108722.1.
- H+ [extracellular space] + Tetradecanoate (n-C14:0) [extracellular space] -> H+ [cytosol] + Tetradecanoate (n-C14:0) [cytosol]. Tetradecanoate transport via proton symport, encoded by WP_037106420.1.
- ATP [cytosol] + H2O [cytosol] + L-Valine [extracellular space] -> ADP [cytosol] + H+ [cytosol] + Phosphate [cytosol] + L-Valine [cytosol]. L-valine transport via ABC system, encoded by WP_007816029.1 and WP_037095436.1 and WP_037100151.1 and WP_037104538.1 and WP_037107058.1.
- ATP [cytosol] + H2O [cytosol] + Xylotriose [extracellular space] -> ADP [cytosol] + H+ [cytosol] + Phosphate [cytosol] + Xylotriose [cytosol]. Xylotriose ABC transport, encoded by WP_007822063.1 and WP_037097524.1 and WP_037097530.1 and WP_037098264.1 and WP_051942103.1.
- ATP [cytosol] + H2O [cytosol] + D-Xylose [extracellular space] -> ADP [cytosol] + H+ [cytosol] + Phosphate [cytosol] + D-Xylose [cytosol]. D-xylose transport via ABC system, encoded by (WP_037097687.1 and WP_037101094.1 and WP_037107100.1) or (WP_037097945.1 and WP_037107159.1 and WP_037107162.1) or (WP_037104772.1 and WP_037105025.1 and WP_037105032.1) or (WP_007822063.1 and WP_037097524.1 and WP_037097530.1 and WP_037098264.1 and WP_051942103.1) or (WP_037097271.1 and WP_037098000.1 and WP_037098002.1 and WP_037098006.1 and WP_037098875.1).
- ATP [cytosol] + H2O [cytosol] + Xylan (4 backbone units, 1 glcur side chain) [extracellular space] -> ADP [cytosol] + H+ [cytosol] + Phosphate [cytosol] + Xylan (4 backbone units, 1 glcur side chain) [cytosol]. Oligo-xylan ABC transport, encoded by (WP_007822063.1 and WP_037097524.1 and WP_037097530.1 and WP_037098264.1 and WP_051942103.1) or (WP_037097271.1 and WP_037098000.1 and WP_037098002.1 and WP_037098006.1 and WP_037098875.1).
- ATP [cytosol] + H2O [cytosol] + Xylobiose [extracellular space] -> ADP [cytosol] + H+ [cytosol] + Phosphate [cytosol] + Xylobiose [cytosol]. Xylobiose ABC transport, encoded by WP_007822063.1 and WP_037097524.1 and WP_037097530.1 and WP_037098264.1 and WP_051942103.1.
- ATP [cytosol] + H2O [cytosol] + Cu2+ [extracellular space] -> ADP [cytosol] + Cu2+ [cytosol] + H+ [cytosol] + Phosphate [cytosol]. Copper transport via ABC system (EC 3.6.3.4), no gene assigned.
- ATP [cytosol] + Cu2+ [cytosol] + H2O [cytosol] -> ADP [cytosol] + H+ [cytosol] + Phosphate [cytosol] + Cu2+ [extracellular space]. Copper export via ATPase (EC 3.6.3.4), encoded by WP_037107482.1 or WP_037109537.1 or WP_037109969.1.
- ATP [cytosol] + H2O [cytosol] + D-Ribose [extracellular space] -> ADP [cytosol] + H+ [cytosol] + Phosphate [cytosol] + D-Ribose [cytosol]. D-ribose transport via ABC system (EC 3.6.3.17), encoded by (WP_037097945.1 and WP_037107159.1 and WP_037107162.1) or (WP_007826690.1 and WP_037106090.1 and WP_037106092.1 and WP_037106095.1) or (WP_037097355.1 and WP_037098669.1 and WP_037098670.1 and WP_037101032.1).
- ATP [cytosol] + H2O [cytosol] + D-Ribose [cytosol] -> ADP [cytosol] + H+ [cytosol] + Phosphate [cytosol] + D-Ribose [extracellular space]. D ribose transport out via ABC system, encoded by WP_037097355.1 and WP_037098669.1 and WP_037098670.1 and WP_037101032.1.

Subsystem: Transport